Coenzyme A biosynthesis in Corynebacterium incognitum

Class: Cofactor biosynthesis. Proteins placed by automatic annotation (unreviewed entries).

Sub-pathway: CoA from (R)-pantothenate
Step 1 of 5: pantothenate kinase (EC 2.7.1.33). Genes: coaA (H0194_09475, A0A7G7CNV0)
  (R)-pantothenate + ATP = (R)-4'-phosphopantothenate + ADP + H(+) [RHEA:16373]
Step 3 of 5: phosphopantothenoylcysteine decarboxylase (EC 4.1.1.36); phosphopantothenate--cysteine ligase (CTP) (EC 6.3.2.5). Genes: coaBC (H0194_00665, A0A7G7CPV4)
  N-[(R)-4-phosphopantothenoyl]-L-cysteine + H(+) = (R)-4'-phosphopantetheine + CO2 [RHEA:16793]
  (R)-4'-phosphopantothenate + L-cysteine + CTP = N-[(R)-4-phosphopantothenoyl]-L-cysteine + CMP + diphosphate + H(+) [RHEA:19397]
Step 4 of 5: pantetheine-phosphate adenylyltransferase (EC 2.7.7.3). Genes: coaD (H0194_10685, A0A7G7CPF7)
  (R)-4'-phosphopantetheine + ATP + H(+) = 3'-dephospho-CoA + diphosphate [RHEA:19801]
Step 5 of 5: dephospho-CoA kinase (EC 2.7.1.24). Genes: coaE (H0194_10760, A0A7G7CPG8)
  3'-dephospho-CoA + ATP = ADP + CoA + H(+) [RHEA:18245]
